Organism: Rattus norvegicus (translated from human by orthology)

Regulation collected from pathway and interaction resources:
1. Mapk3 (Mitogen-activated protein kinase 3) activates [this gene product] [PhosphoSite, SIGNOR, iPTMnet; PMID 19524539, 28394346, 29029422]
2. A6JJR8 acts on [this gene product] [PhosphoSite, iPTMnet; PMID 30188867]
3. Myc (Myc proto-oncogene protein) activates [this gene product] [SPIKE; PMID 17093053]
4. Sod1 inhibits [this gene product] [HPRD, SIGNOR; PMID 18715867]
5. Signalling regulators without a cited paper, each acts on [this gene product]: A6J4J4 [SPIKE]
6. Phosphorylation at Ser49 by A6JJR8 [PhosphoSite]
7. Phosphorylation at Ser236 by Mapk3 [PhosphoSite]
8. Binding partners, no direction known: Aimp2 [DIP, HINT, HPRD, HuRI, IntAct, Lit-BM-17, SPIKE; PMID 21536907, 24212136, 12819782, 15479637, 19584093, 22751010, 23159739, 26074468, 29997244, 30733335, 33961781, 9878398, 16189514, 21900206, 21988832, 25416956, 32296183, 32814053]; Eef1g [HPRD, SPIKE; PMID 16169070]; Eprs1 [HINT, IntAct; PMID 21220307, 22386318, 33961781]; Frs3 [HPRD, SPIKE; PMID 16169070]; [this gene product] [DIP, HINT, IntAct, Lit-BM-17; PMID 18272479, 21536907, 24212136, 23159739, 26074468, 30733335, 33784510]; Pafah1b1 [HPRD, SPIKE; PMID 16169070]

Target: Kars1
Identifier: Q5XIM7
Protein name: Lysine--tRNA ligase